Fusobacterium nucleatum subsp. nucleatum 25586
==============================================

Carbohydrate-active enzymes of this genome, by CAZy family (locus or protein name [GenBank protein]).
Taxonomy ID: 76856
Lineage: cellular organisms; Bacteria; Fusobacteriati; Fusobacteriota; Fusobacteriia; Fusobacteriales; Fusobacteriaceae; Fusobacterium; Fusobacterium nucleatum
Glycoside Hydrolases (GH) in 6 proteins; GlycosylTransferases (GT) in 26 proteins; Carbohydrate Esterases (CE) in 5 proteins; Carbohydrate-Binding Modules (CBM) in 3 proteins

GH73 (1): C7Y58_03380 [AVQ15857.1]
GH77 (1): C7Y58_07310 (MalQ) [AVQ15231.1]
GH191 (2): C7Y58_04975 [AVQ14851.1]; C7Y58_05565 [AVQ15913.1]
GT2 (5): C7Y58_00975 [AVQ14223.1]; C7Y58_08495 [AVQ15446.1]; C7Y58_09220 [AVQ15574.1]; C7Y58_03610 [AVQ15864.1]; C7Y58_05765 [AVQ15919.1]
GT4 (2): C7Y58_04960 [AVQ14849.1]; C7Y58_09230 [AVQ15576.1]
GT4+CE4 (1): C7Y58_05010 [AVQ14857.1]
GT5 (1): C7Y58_07285 [AVQ15227.1]
GT9 (5): C7Y58_05770 [AVQ15921.1]; C7Y58_09240 [AVQ15578.1]; C7Y58_07980 [AVQ15351.1]; C7Y58_05775 [AVQ14981.1]; C7Y58_05785 [AVQ14983.1]
GT19 (1): C7Y58_06040 (LpxB) [AVQ15018.1]
GT28 (1): C7Y58_10265 (MurG) [AVQ15742.1]
GT30 (1): C7Y58_00550 [AVQ14151.1]
GT32 (1): C7Y58_09210 [AVQ15572.1]
GT35 (1): C7Y58_07305 [AVQ15971.1]
GT51 (2): C7Y58_05685 [AVQ15918.1]; C7Y58_05955 (PbpC) [AVQ15932.1]
GT104 (1): C7Y58_06640 (EarP) [AVQ15118.1]
GT119 (2): C7Y58_08155 [AVQ15382.1]; C7Y58_02015 [AVQ14381.1]
GT121 (1): C7Y58_09195 [AVQ16007.1]
GT122 (1): C7Y58_00970 [AVQ14222.1]
CE4 (2): C7Y58_09215 [AVQ15573.1]; C7Y58_09225 [AVQ15575.1]
CE9 (1): C7Y58_08685 (NagA) [AVQ15482.1]
CE11 (1): C7Y58_06020 (LpxC) [AVQ15014.1]
CBM48+GH13 (2): C7Y58_07030 [AVQ15184.1]; C7Y58_07300 [AVQ15230.1]
CBM50+CBM50 (1): C7Y58_05455 [AVQ14929.1]